EMBL GEMs Sneathiella glossodoripedis JCM 23214: Polyprenyl Metabolism
Organism: Sneathiella glossodoripedis JCM 23214
3 reactions and 2 genes.
The model file names no subsystems; reactions are grouped by the subsystem or pathway that their identifiers have in BiGG, VMH, KEGG or MetaCyc, so a group may be only a fragment of its pathway.

reaction | equation | compartment | EC | gene rule | PMID
DPPS: Decaprenyl synthase | Farnesyl diphosphate + 7 Isopentenyl diphosphate -> 7 Diphosphate + All trans Decaprenyl diphosphate | cytosol | 2.5.1.91 | WP_025899003.1 | -
UDPDPS: Undecaprenyl-diphosphate synthase | Isopentenyl diphosphate + All trans Decaprenyl diphosphate -> Diphosphate + Undecaprenyl diphosphate | cytosol | - | WP_025899003.1 | -
MECDPDH: 2C-methyl-D-erythritol 2,4 cyclodiphosphate dehydratase | 2-C-methyl-D-erythritol 2,4-cyclodiphosphate + H+ -> 1-hydroxy-2-methyl-2-(E)-butenyl 4-diphosphate + H2O | cytosol | - | WP_025900039.1 | -

Genes: WP_025899003.1, WP_025900039.1